# Nicotinate and nicotinamide metabolism - Candidatus Wolbachia massiliensis
KEGG pathway wms00760
Organism: Candidatus Wolbachia massiliensis (Prokaryotes > Bacteria > Alphaproteobacteria > Wolbachia)
Derived from the reference map by orthology, which does not show that the pathway is active here.
Only part of this genome's gene assignments is listed here.
Class: Metabolism > Metabolism of cofactors and vitamins

## Reactions
Nicotinate D-ribonucleotide => Nicotinate D-ribonucleoside. Nicotinate D-ribonucleotide + H2O <=> Nicotinate D-ribonucleoside + Orthophosphate (R03346, EC 3.1.3.5). Catalysed by 5'/3'-nucleotidase: surE (ID128_05000).
Nicotinamide D-ribonucleotide => Nicotinamide-beta-riboside. Nicotinamide D-ribonucleotide + H2O <=> Nicotinamide-beta-riboside + Orthophosphate (R02323, EC 3.1.3.5). Catalysed by 5'/3'-nucleotidase: surE.
